# Natural killer cell mediated cytotoxicity - Sorex araneus (European shrew)
KEGG pathway sara04650
Organism: Sorex araneus (European shrew) (Eukaryotes > Animals > Mammals > Eulipotyphla)
Derived from the reference map by orthology, which does not show that the pathway is active here.
Class: Organismal Systems > Immune system

Natural killer (NK) cells are lymphocytes of the innate immune system that are involved in early defenses against both allogeneic (nonself) cells and autologous cells undergoing various forms of stress, such as infection with viruses, bacteria, or parasites or malignant transformation. Although NK cells do not express classical antigen receptors of the immunoglobulin gene family, such as the antibodies produced by B cells or the T cell receptor expressed by T cells, they are equipped with various receptors whose engagement allows them to discriminate between target and nontarget cells. Activating receptors bind ligands on the target cell surface and trigger NK cell activation and target cell lysis. However Inhibitory receptors recognize MHC class I molecules (HLA) and inhibit killing by NK cells by overruling the actions of the activating receptors. This inhibitory signal is lost when the target cells do not express MHC class I and perhaps also in cells infected with virus, which might inhibit MHC class I exprssion or alter its conformation. The mechanism of NK cell killing is the same as that used by the cytotoxic T cells generated in an adaptive immune response; cytotoxic granules are released onto the surface of the bound target cell, and the effector proteins they contain penetrate the cell membrane and induce programmed cell death.

[Interactions and regulation (reference wiring, genes placed by orthology)]
  The complex of 101558164 [KLRD1]/101558703 [KLRD1] + 101556807 [KLRC1]/105943105 [KLRC1]/101557070 [KLRC1] activates PTPN6 and PTPN11/101556236 [PTPN11].
  PTPN11/101556236 [PTPN11] inhibits VAV1/VAV2, LCP2 and LAT/LAT2 by dephosphorylation.
  LCP2 activates GRB2.
  GRB2 activates SOS1/SOS2.
  SOS1/SOS2 activates HRAS/KRAS/NRAS.
  HRAS/KRAS/NRAS activates BRAF/RAF1/ARAF.
  BRAF/RAF1/ARAF activates MAP2K1/MAP2K2 by phosphorylation.
  MAP2K1/MAP2K2 activates MAPK3/MAPK1/101541587 [ERK] by phosphorylation.
  MAPK3/MAPK1/101541587 [ERK] acts indirectly on TNF, CSF2 and IFNG.
  IFNG activates IFNGR1/IFNGR2 and IFNAR1 group (IFNAR1, IFNAR2, IFNGR1, IFNGR2).
  IFNAR1 group acts indirectly on TNFSF10.
  TNFSF10 activates TNFRSF10B.
  VAV1/VAV2 activates RAC1/RAC2/RAC3.
  RAC1/RAC2/RAC3 activates PAK1.
  PAK1 activates MAP2K1/MAP2K2 by phosphorylation.
  LAT/LAT2 activates GRB2.
  PTPN6 inhibits VAV1/VAV2, LCP2 and LAT/LAT2 by dephosphorylation.
  ICAM1/ICAM2 activates the complex of ITGAL + ITGB2.
  ICAM1/ICAM2 activates the complex of ITGB2 + ITGAL.
  The complex of ITGB2 + ITGAL activates PTK2B and VAV1/VAV2.
  PTK2B activates RAC1/RAC2/RAC3.
  LCK activates TYROBP by phosphorylation.
  TYROBP activates ZAP70 and SYK.
  TYROBP binds the complex of 101558164 [KLRD1]/101558703 [KLRD1] + 105943106 [KLRC2_3].
  SYK activates PIK3CB group (PIK3CB, PIK3CA, PIK3CD, PIK3R3, PIK3R1, PIK3R2) and SHC1 group (SHC1, SHC2, SHC3, SHC4).
  SYK activates LCP2, LAT/LAT2 and LAT by phosphorylation.
  SHC1 group activates GRB2.
  PIK3CB group activates RAC1/RAC2/RAC3.
  LAT activates GRB2 and PLCG1/PLCG2.
  ZAP70 activates PIK3CB group and SHC1 group.
  ZAP70 activates LCP2, LAT/LAT2 and LAT by phosphorylation.
  SH3BP2 binds VAV1/VAV2 and PLCG1/PLCG2.
  PLCG1/PLCG2 activates VAV1/VAV2.
  101553484 [IGH]/101557492 [IGH]/101546778 [IGH] activates FCGR3A.
  FYN activates TYROBP, FCER1G and CD247 by phosphorylation.
  CD247 activates ZAP70 and SYK.
  CD247 binds FCGR3A and NCR3.
  FCER1G activates ZAP70 and SYK.
  FCER1G binds FCGR3A and NCR3.
  101538987 [RAET1] activates KLRK1.
  ULBP3/101550913 [ULBP] activates KLRK1.
  HCST activates PLCG1/PLCG2, PIK3CB group and GRB2.
  HCST binds KLRK1.
  SH2D1A activates FYN.
  PPP3CB group (PPP3CB, PPP3CC, PPP3CA, PPP3R1, PPP3R2) activates NFATC2/NFATC1 by dephosphorylation.
  NFATC2/NFATC1 acts indirectly on TNF and CSF2.
  IFNG/IFNB1/101549593 [IFNA] activates IFNAR1 group.
  101537026 [GZMB] group (101537026 [GZMB], 101537294 [GZMB], 101537553 [GZMB], 101537826 [GZMB], 101551388 [GZMB], 101551660 [GZMB], 101555084 [GZMB], 101555357 [GZMB]) activates CASP3 and BID.

[Genes]
  101552758: putative killer cell immunoglobulin-like receptor-like protein KIR3DX1 [K07980]
  101556807: NKG2-C type II integral membrane protein-like [K06541]
  105943105: NKG2-A/NKG2-B type II integral membrane protein-like [K06541]
  101557070: NKG2-C type II integral membrane protein-like [K06541]
  101558164: NKG2-D type II integral membrane protein-like [K06516]
  101558703: natural killer cells antigen CD94-like [K06516]
  PTPN6 (101546555): tyrosine-protein phosphatase non-receptor type 6 [K05697; EC 3.1.3.48]
  101556236: tyrosine-protein phosphatase non-receptor type 11 [K07293; EC 3.1.3.48]
  PTPN11 (101552022): tyrosine-protein phosphatase non-receptor type 11 [K07293; EC 3.1.3.48]
  ICAM1 (101549044): LOW QUALITY PROTEIN: intercellular adhesion molecule 1 [K06490]
  ICAM2 (101546407): intercellular adhesion molecule 2 [K06523]
  ITGAL (101541898): integrin alpha-L [K05718]
  ITGB2 (101539217): integrin beta-2 [K06464]
  PTK2B (101544808): protein-tyrosine kinase 2-beta [K05871; EC 2.7.10.2]
  VAV1 (101549936): LOW QUALITY PROTEIN: proto-oncogene vav [K05730]
  VAV2 (101550254): guanine nucleotide exchange factor VAV2 [K05730]
  RAC1 (101557373): ras-related C3 botulinum toxin substrate 1 [K04392]
  RAC2 (101555118): ras-related C3 botulinum toxin substrate 2 [K07860]
  RAC3 (101553997): ras-related C3 botulinum toxin substrate 3 [K07861]
  PAK1 (101546136): serine/threonine-protein kinase PAK 1 [K04409; EC 2.7.11.1]
  MAP2K1 (101550720): dual specificity mitogen-activated protein kinase kinase 1 [K04368; EC 2.7.12.2]
  MAP2K2 (101555057): dual specificity mitogen-activated protein kinase kinase 2 [K04369; EC 2.7.12.2]
  MAPK3 (101559341): mitogen-activated protein kinase 3 isoform X1 [K04371; EC 2.7.11.24]
  101541587: mitogen-activated protein kinase 1-like [K04371; EC 2.7.11.24]
  MAPK1 (101545848): mitogen-activated protein kinase 1 isoform X1 [K04371; EC 2.7.11.24]
  TNF (101558664): tumor necrosis factor [K03156]
  CSF2 (101537997): granulocyte-macrophage colony-stimulating factor [K05427]
  IFNG (101540972): interferon gamma [K04687]
  105943106: NKG2-C type II integral membrane protein-like [K24233]
  TYROBP (101541483): TYRO protein tyrosine kinase-binding protein isoform X2 [K07992]
  LCK (101555087): tyrosine-protein kinase Lck [K05856; EC 2.7.10.2]
  101553484: LOW QUALITY PROTEIN: uncharacterized protein LOC101553484 [K06856]
  101557492: uncharacterized protein LOC101557492 [K06856]
  101546778: LOW QUALITY PROTEIN: putative V-set and immunoglobulin domain-containing-like protein IGHV4OR15-8 [K06856]
  FCGR3A (101553968): low affinity immunoglobulin gamma Fc region receptor III-like [K06463]
  NCR3 (101547742): LOW QUALITY PROTEIN: natural cytotoxicity triggering receptor 3 [K06743]
  FCER1G (101555828): high affinity immunoglobulin epsilon receptor subunit gamma [K07983]
  CD247 (101559420): T-cell surface glycoprotein CD3 zeta chain [K06453]
  ZAP70 (101542134): tyrosine-protein kinase ZAP-70 [K07360; EC 2.7.10.2]
  SYK (101551795): tyrosine-protein kinase SYK isoform X1 [K05855; EC 2.7.10.2]
  LCP2 (101551045): lymphocyte cytosolic protein 2 [K07361]
  LAT (101558989): linker for activation of T-cells family member 1 [K07362]
  LAT2 (101547551): linker for activation of T-cells family member 2 [K26356]
  PLCG1 (101545860): 1-phosphatidylinositol 4,5-bisphosphate phosphodiesterase gamma-1 isoform X2 [K01116; EC 3.1.4.11]
  PLCG2 (101554088): LOW QUALITY PROTEIN: 1-phosphatidylinositol 4,5-bisphosphate phosphodiesterase gamma-2 [K05859; EC 3.1.4.11]
  SH3BP2 (101559438): SH3 domain-binding protein 2 [K07984]
  PIK3CB (101542917): phosphatidylinositol 4,5-bisphosphate 3-kinase catalytic subunit beta isoform isoform X1 [K00922; EC 2.7.1.153]
  PIK3CA (101556597): phosphatidylinositol 4,5-bisphosphate 3-kinase catalytic subunit alpha isoform [K00922; EC 2.7.1.153]
  PIK3CD (101548304): phosphatidylinositol 4,5-bisphosphate 3-kinase catalytic subunit delta isoform [K00922; EC 2.7.1.153]
  PIK3R3 (101547106): phosphatidylinositol 3-kinase regulatory subunit gamma isoform X1 [K02649]
  PIK3R1 (101541868): phosphatidylinositol 3-kinase regulatory subunit alpha isoform X1 [K02649]
  PIK3R2 (101540938): phosphatidylinositol 3-kinase regulatory subunit beta [K02649]
  FYN (101538710): tyrosine-protein kinase Fyn isoform X1 [K05703; EC 2.7.10.2]
  SHC1 (101553821): SHC-transforming protein 1 isoform X2 [K06279]
  SHC2 (101550526): SHC-transforming protein 2 [K17447]
  SHC3 (101550468): SHC-transforming protein 3 [K17448]
  SHC4 (101537303): LOW QUALITY PROTEIN: SHC-transforming protein 4 [K17449]
  GRB2 (101544020): growth factor receptor-bound protein 2 isoform X1 [K04364]
  SOS1 (101550972): LOW QUALITY PROTEIN: son of sevenless homolog 1 [K03099]
  SOS2 (101555769): son of sevenless homolog 2 isoform X1 [K03099]
  HRAS (101546777): GTPase HRas [K02833]
  KRAS (101557531): GTPase KRas isoform X1 [K07827]
  NRAS (101559343): GTPase NRas [K07828]
  ARAF (101554406): serine/threonine-protein kinase A-Raf [K08845; EC 2.7.11.1]
  BRAF (101550676): serine/threonine-protein kinase B-raf [K04365; EC 2.7.11.1]
  RAF1 (101545329): RAF proto-oncogene serine/threonine-protein kinase isoform X1 [K04366; EC 2.7.11.1]
  ULBP3 (101537725): NKG2D ligand 3 [K07986]
  101550913: NKG2D ligand 1-like [K07986]
  KLRK1 (101557888): NKG2-D type II integral membrane protein [K06728]
  HCST (101541746): hematopoietic cell signal transducer [K07988]
  CD48 (101538821): CD48 antigen [K06479]
  PPP3CB (101557366): serine/threonine-protein phosphatase 2B catalytic subunit beta isoform isoform X1 [K04348; EC 3.1.3.16]
  PPP3CC (101558512): serine/threonine-protein phosphatase 2B catalytic subunit gamma isoform [K04348; EC 3.1.3.16]
  PPP3CA (101555223): serine/threonine-protein phosphatase 2B catalytic subunit alpha isoform [K04348; EC 3.1.3.16]
  PPP3R1 (101556800): calcineurin subunit B type 1 [K06268]
  PPP3R2 (101541742): calcineurin subunit B type 2 [K06268]
  NFATC1 (101554287): nuclear factor of activated T-cells, cytoplasmic 1 [K04446]
  NFATC2 (101555053): nuclear factor of activated T-cells, cytoplasmic 2 [K17332]
  PRKCA (101551961): protein kinase C alpha type [K02677; EC 2.7.11.13]
  PRKCB (101547658): protein kinase C beta type isoform X2 [K19662; EC 2.7.11.13]
  PRKCG (101539279): protein kinase C gamma type isoform X1 [K19663; EC 2.7.11.13]
  SH2D1B (101557359): SH2 domain-containing protein 1B [K07989]
  SH2D1A (101550066): SH2 domain-containing protein 1A [K07990]
  IFNGR1 (101546718): interferon gamma receptor 1 [K05132]
  IFNGR2 (101558386): interferon gamma receptor 2 [K05133]
  101549593: interferon alpha [K05414]
  IFNB1 (101548268): interferon beta [K05415]
  IFNAR1 (101558656): interferon alpha/beta receptor 1 [K05130]
  IFNAR2 (101559190): interferon alpha/beta receptor 2 [K05131]
  TNFSF10 (101536897): tumor necrosis factor ligand superfamily member 10 [K04721]
  TNFRSF10B (101537204): tumor necrosis factor receptor superfamily member 10B [K04722]
  101537026: granzyme B-like [K01353; EC 3.4.21.79]
  101537294: granzyme B-like [K01353; EC 3.4.21.79]
  101537553: granzyme B [K01353; EC 3.4.21.79]
  101537826: granzyme B(G,H)-like [K01353; EC 3.4.21.79]
  101551388: granzyme B-like [K01353; EC 3.4.21.79]
  101551660: granzyme B(G,H)-like [K01353; EC 3.4.21.79]
  101555084: granzyme-like protein 1 [K01353; EC 3.4.21.79]
  101555357: granzyme B(G,H)-like [K01353; EC 3.4.21.79]
  PRF1 (101541109): perforin-1 [K07818]
  CASP3 (101539340): caspase-3 [K02187; EC 3.4.22.56]
  BID (101546492): BH3-interacting domain death agonist [K04726]
  101538987: NKG2D ligand 4-like [K07987]

[Compounds on the reference map, across all species]
Calcium cation; Diacylglycerol; D-myo-Inositol 1,4,5-trisphosphate; Phosphatidylinositol-3,4,5-trisphosphate

[Related pathways]
  MAPK signaling pathway; Calcium signaling pathway; Cytokine-cytokine receptor interaction; Apoptosis; JAK-STAT signaling pathway
